# Fructose and mannose metabolism - Microbacterium proteolyticum
KEGG pathway mprl00051
Organism: Microbacterium proteolyticum (Prokaryotes > Bacteria > Actinomycetota > Microbacterium)
Genes are placed on KEGG's reference pathway by orthology. The organism may not use every step.
Only part of this genome's gene assignments is listed here.
Class: Metabolism > Carbohydrate metabolism

## Reactions
* D-Fructose => D-Fructose 6-phosphate. ATP + D-Fructose <=> ADP + D-Fructose 6-phosphate (R00760, EC 2.7.1.4). Catalysed by fructokinase: AB0870_13845.
* D-Fructose 1,6-bisphosphate => D-Fructose 6-phosphate. D-Fructose 1,6-bisphosphate + H2O <=> D-Fructose 6-phosphate + Orthophosphate (R00762, EC 3.1.3.11). Catalysed by fructose-1,6-bisphosphatase II: glpX (AB0870_10490).
* L-Rhamnose <=> L-Rhamnulose (R02437, EC 5.3.1.14). Catalysed by L-rhamnose isomerase / sugar isomerase: rhaI (AB0870_15335).
* alpha-D-Glucose <=> D-Fructose (R00878, EC 5.3.1.5). Catalysed by xylose isomerase: xylA (AB0870_14720).
* D-Allose 6-phosphate <=> D-Allulose 6-phosphate (R09030, EC 5.3.1.6). Catalysed by ribose 5-phosphate isomerase B: AB0870_14555.
